Dimethylallyl diphosphate biosynthesis in Plectonema cf. radiosum LEGE 06105

Class: Isoprenoid biosynthesis. Proteins placed by automatic annotation (unreviewed entries).

Sub-pathway: dimethylallyl diphosphate from (2E)-4-hydroxy-3-methylbutenyl diphosphate
Step 1 of 1: 4-hydroxy-3-methylbut-2-enyl diphosphate reductase (EC 1.17.7.4). Genes: ispH (IQ247_14165, A0A8J7F2P7)
  dimethylallyl diphosphate + 2 oxidized [2Fe-2S]-[ferredoxin] + H2O = (2E)-4-hydroxy-3-methylbut-2-enyl diphosphate + 2 reduced [2Fe-2S]-[ferredoxin] + 2 H(+) [RHEA:24825]
  isopentenyl diphosphate + 2 oxidized [2Fe-2S]-[ferredoxin] + H2O = (2E)-4-hydroxy-3-methylbut-2-enyl diphosphate + 2 reduced [2Fe-2S]-[ferredoxin] + 2 H(+) [RHEA:24488]
